# Glutathione metabolism - Gloeobacter kilaueensis
KEGG pathway glj00480
Organism: Gloeobacter kilaueensis (Prokaryotes > Bacteria > Cyanobacteriota > Gloeobacter)
Genes are placed on KEGG's reference pathway by orthology. The organism may not use every step.
Class: Metabolism > Metabolism of other amino acids

[Glutathione biosynthesis, glutamate => glutathione (module M00118, partly present)]
1) L-Glutamate => gamma-L-Glutamyl-L-cysteine. ATP + L-Glutamate + L-Cysteine <=> ADP + Orthophosphate + gamma-L-Glutamyl-L-cysteine (R00894, EC 6.3.2.2). Catalysed by glutamate---cysteine ligase / carboxylate-amine ligase: ybdK (GKIL_0012).
2) gamma-L-Glutamyl-L-cysteine => Glutathione. ATP + gamma-L-Glutamyl-L-cysteine + Glycine <=> ADP + Orthophosphate + Glutathione (R00497, EC 6.3.2.3). Catalysed by glutathione synthase: gshB (GKIL_0010).

[Further reactions]
- Glutathione => Glutathione disulfide. Hydrogen peroxide + 2 Glutathione <=> Glutathione disulfide + 2 H2O (R00274, EC 1.11.1.9). Catalysed by glutathione peroxidase: btuE (GKIL_4475).
- Glutathione => Cys-Gly + L-Glutamate. Glutathione + H2O <=> Cys-Gly + L-Glutamate (R00494, EC 3.4.19.13). Catalysed by gamma-glutamyltranspeptidase / glutathione hydrolase: ggt (GKIL_3862), ggt (GKIL_2591), ggt (GKIL_1064).
- Cys-Gly => Glycine + L-Cysteine. Cys-Gly + H2O <=> L-Cysteine + Glycine (R00899, EC 3.4.11.1, 3.4.11.2). Catalysed by leucyl aminopeptidase: pepA (GKIL_3215); aminopeptidase N: pepN (GKIL_0188).
- Glutathione + L-Amino acid => (5-L-Glutamyl)-L-amino acid + Cys-Gly. Glutathione + L-Amino acid <=> Cys-Gly + (5-L-Glutamyl)-L-amino acid (R01262, EC 2.3.2.2). Catalysed by gamma-glutamyltranspeptidase / glutathione hydrolase: ggt.
- RX + Glutathione => R-S-Glutathione. RX + Glutathione <=> Halide + R-S-Glutathione (R03522, EC 2.5.1.18). Catalysed by glutathione S-transferase: maiA (GKIL_0992), gst (GKIL_3255).
- R-S-Glutathione => R-S-Cysteinylglycine + L-Glutamate. R-S-Glutathione + H2O <=> R-S-Cysteinylglycine + L-Glutamate (R03916, EC 2.3.2.2). Catalysed by gamma-glutamyltranspeptidase / glutathione hydrolase: ggt.
- R-S-Cysteinylglycine => S-Substituted L-cysteine + Glycine. R-S-Cysteinylglycine + H2O <=> S-Substituted L-cysteine + Glycine (R04951, EC 3.4.11.1, 3.4.11.2). Catalysed by leucyl aminopeptidase: pepA; aminopeptidase N: pepN.
- NADP+ => NADPH. 6-Phospho-D-gluconate + NADP+ <=> D-Ribulose 5-phosphate + CO2 + NADPH + H+ (R01528, EC 1.1.1.44). Catalysed by 6-phosphogluconate dehydrogenase: gnd (GKIL_1242), gnd (GKIL_4245).
- NADP+ => NADPH. beta-D-Glucose 6-phosphate + NADP+ <=> D-Glucono-1,5-lactone 6-phosphate + NADPH + H+ (R02736, EC 1.1.1.363, 1.1.1.49). Catalysed by glucose-6-phosphate 1-dehydrogenase: zwf (GKIL_3562), zwf (GKIL_4244).
